Agmatine biosynthesis in Mangrovibacterium marinum

Class: Amine and polyamine biosynthesis. Proteins placed by automatic annotation (unreviewed entries).

Sub-pathway: agmatine from L-arginine
Step 1 of 1: arginine decarboxylase (EC 4.1.1.19). Genes: speA (C8N47_108130, A0A2T5C1T0)
  L-arginine + H(+) = agmatine + CO2 [RHEA:17641]
